UDP-alpha-D-xylose biosynthesis in Hypericibacter adhaerens

Class: Nucleotide-sugar biosynthesis. Proteins placed by automatic annotation (unreviewed entries).

Other members. Genes: FRZ61_00440 (A0A5J6MVG5)
